# Protein biosynthesis > ribosome biogenesis > large ribosomal subunit (LSU) > LSU proteome > component RPP0

Organism: Daucus carota
Source: MapMan bin assignment (PLAZA 5.0)

Genes assigned to this bin (1):
- DCAR_032141

Identifier: 17.1.2.1.45
Parent bin: Protein biosynthesis > ribosome biogenesis > large ribosomal subunit (LSU) > LSU proteome
